Pathway: Steroid degradation - Acinetobacter tibetensis
KEGG pathway atz00984
Organism: Acinetobacter tibetensis (Prokaryotes > Bacteria > other Gammaproteobacteria > Acinetobacter)
Derived from the reference map by orthology, which does not show that the pathway is active here.
Class: Metabolism > Xenobiotics biodegradation and metabolism

## Reactions
* 3-[(3aS,4S,5R,7aS)-5-Hydroxy-7a-methyl-1-oxooctahydro-1H-inden-4-yl]-3-oxopropanoyl-CoA => Acetyl-CoA + (3aS,4S,5R,7aS)-5-Hydroxy-7a-methyl-1-oxooctahydro-1H-indene-4-carboxyl-CoA. 3-[(3aS,4S,5R,7aS)-5-Hydroxy-7a-methyl-1-oxooctahydro-1H-inden-4-yl]-3-oxopropanoyl-CoA + CoA <=> (3aS,4S,5R,7aS)-5-Hydroxy-7a-methyl-1-oxooctahydro-1H-indene-4-carboxyl-CoA + Acetyl-CoA (R13479, EC 2.3.1.16). Catalysed by acetyl-CoA acyltransferase: fadA (M5E07_14730).
* 9-Carboxy-6-methyl-3,7-dioxononanoyl-CoA => Acetyl-CoA + 7-Carboxy-4-methyl-5-oxoheptanoyl-CoA. 9-Carboxy-6-methyl-3,7-dioxononanoyl-CoA + CoA <=> 7-Carboxy-4-methyl-5-oxoheptanoyl-CoA + Acetyl-CoA (R13483, EC 2.3.1.16). Catalysed by acetyl-CoA acyltransferase: fadA.
* (25R)-3-Oxocholest-4-en-26-oyl-CoA <=> (25S)-3-Oxocholest-4-en-26-oyl-CoA (R13462, EC 5.1.99.4). Catalysed by alpha-methylacyl-CoA racemase: M5E07_13165.
* 4-Hydroxy-2-oxohexanoic acid => Pyruvate + Propanal. Propanal + Pyruvate <=> 4-Hydroxy-2-oxohexanoic acid (R05298, EC 4.1.3.43). Catalysed by 4-hydroxy-2-oxovalerate/4-hydroxy-2-oxohexanoate aldolase: dmpG (M5E07_14190).
* Propanal <=> Propanoyl-CoA. Propanal + NAD+ + CoA <=> Propanoyl-CoA + NADH + H+ (R09097, EC 1.2.1.87). Catalysed by acetaldehyde/propanal dehydrogenase: M5E07_14195.
* 3,24-Dioxocholest-4-en-26-oyl-CoA => Propanoyl-CoA + 3-Oxochol-4-en-24-oyl-CoA. 3,24-Dioxocholest-4-en-26-oyl-CoA + CoA <=> 3-Oxochol-4-en-24-oyl-CoA + Propanoyl-CoA (R13467, EC 2.3.1.16). Catalysed by acetyl-CoA acyltransferase: fadA.
* 3,22-Dioxochol-4-en-24-oyl-CoA => Acetyl-CoA + 3-Oxopregnene-20-carboxyl-CoA. 3,22-Dioxochol-4-en-24-oyl-CoA + CoA <=> 3-Oxopregnene-20-carboxyl-CoA + Acetyl-CoA (R13471, EC 2.3.1.16). Catalysed by acetyl-CoA acyltransferase: fadA.
